S-adenosylmethioninamine biosynthesis in Trichomalopsis sarcophagae

Class: Amine and polyamine biosynthesis. Proteins placed by automatic annotation (unreviewed entries).

Other members. Genes: TSAR_009986 (A0A232FBC2)
